A KEGG organism pathway
Organism: Phragmites australis (common reed) (Eukaryotes > Plants > Monocots > Grass family)
Projected from a reference pathway through KEGG orthologs, so not all of it need apply to this organism.

## Reaction sequence 1
1) alpha-D-Glucose => alpha-D-Glucose 6-phosphate. ATP + alpha-D-Glucose <=> ADP + alpha-D-Glucose 6-phosphate (R01786, EC 2.7.1.1). Catalysed by hexokinase: 133884691, 133885182, 133908708, 133909576, 133911294, 133920135, 133928573, 133928624, 133928787, 133929252.
2) alpha-D-Glucose 6-phosphate <=> D-Fructose 6-phosphate (R13199, EC 5.3.1.9). Catalysed by glucose-6-phosphate isomerase: 133896788, 133913440.
3) D-Fructose 6-phosphate => D-Fructose 1,6-bisphosphate. ATP + D-Fructose 6-phosphate <=> ADP + D-Fructose 1,6-bisphosphate (R00756, EC 2.7.1.11). Catalysed by 6-phosphofructokinase 1: 133884698, 133885309, 133888452, 133896567, 133898432, 133903780, 133907573, 133908686, 133911831, 133920010, 133924396, 133926253, 133928583, 133929262, 133930852.
4) D-Fructose 1,6-bisphosphate <=> Glycerone phosphate + D-Glyceraldehyde 3-phosphate (R01068, EC 4.1.2.13). Catalysed by fructose-bisphosphate aldolase, class I: 133883260, 133887375, 133895426, 133900092, 133905530, 133906173, 133909414, 133926879, 133927009.
5) Glycerone phosphate <=> D-Glyceraldehyde 3-phosphate. D-Glyceraldehyde 3-phosphate <=> Glycerone phosphate (R01015, EC 5.3.1.1). Catalysed by triosephosphate isomerase (TIM): 133891817, 133896402, 133897265, 133901616, 133909127.
6) D-Glyceraldehyde 3-phosphate <=> 3-Phospho-D-glyceroyl phosphate. D-Glyceraldehyde 3-phosphate + Orthophosphate + NAD+ <=> 3-Phospho-D-glyceroyl phosphate + NADH + H+ (R01061, EC 1.2.1.12). Catalysed by glyceraldehyde 3-phosphate dehydrogenase (phosphorylating): 133883583, 133895263, 133898720, 133911222, 133911236, 133918444, 133919229, 133921827, 133922593.
7) 3-Phospho-D-glyceroyl phosphate <=> 3-Phospho-D-glycerate. ATP + 3-Phospho-D-glycerate <=> ADP + 3-Phospho-D-glyceroyl phosphate (R01512, EC 2.7.2.3). Catalysed by phosphoglycerate kinase: 133884574, 133903684, 133918437, 133922603, 133927190, 133929146.
8) 3-Phospho-D-glycerate <=> 2-Phospho-D-glycerate. 2-Phospho-D-glycerate <=> 3-Phospho-D-glycerate (R01518, EC 5.4.2.11, 5.4.2.12). Catalysed by 2,3-bisphosphoglycerate-dependent phosphoglycerate mutase: 133921215, 133930658; 2,3-bisphosphoglycerate-independent phosphoglycerate mutase: 133909006, 133912436, 133923138; 2,3-bisphosphoglycerate-dependent phosphoglycerate mutase: 133895279, 133898619.
9) 2-Phospho-D-glycerate <=> Phosphoenolpyruvate. 2-Phospho-D-glycerate <=> Phosphoenolpyruvate + H2O (R00658, EC 4.2.1.11). Catalysed by enolase 1/2/3: 133896726, 133901679, 133903573, 133907405, 133912131, 133916452, 133930904.
10) Phosphoenolpyruvate => Pyruvate. ATP + Pyruvate <=> ADP + Phosphoenolpyruvate (R00200, EC 2.7.1.40). Catalysed by pyruvate kinase: 133886702, 133886856, 133889766, 133891172, 133893398, 133899528, 133900407, 133903706, 133904686, 133905856, 133907663, 133908404, 133910052, 133912415, 133913521, 133916193, 133917109, 133925252.

## Reaction sequence 2
1) Oxaloacetate => Phosphoenolpyruvate. ATP + Oxaloacetate <=> ADP + Phosphoenolpyruvate + CO2 (R00341, EC 4.1.1.49). Catalysed by phosphoenolpyruvate carboxykinase (ATP): 133912082, 133916492.
2) Phosphoenolpyruvate <=> 2-Phospho-D-glycerate. Reaction R00658 (133896726, 133901679, 133903573, 133907405, 133912131, 133916452, 133930904), as in step 9 of reaction sequence 1.
3) 2-Phospho-D-glycerate <=> 3-Phospho-D-glycerate. Reaction R01518 (133921215, 133930658, 133909006, 133912436, 133923138, 133895279, 133898619), as in step 8 of reaction sequence 1.
4) 3-Phospho-D-glycerate <=> 3-Phospho-D-glyceroyl phosphate. Reaction R01512 (133884574, 133903684, 133918437, 133922603, 133927190, 133929146), as in step 7 of reaction sequence 1.
5) 3-Phospho-D-glyceroyl phosphate <=> D-Glyceraldehyde 3-phosphate. Reaction R01061 (133883583, 133895263, 133898720, 133911222, 133911236, 133918444, 133919229, 133921827, 133922593), as in step 6 of reaction sequence 1.
6) D-Glyceraldehyde 3-phosphate <=> Glycerone phosphate. Reaction R01015 (133891817, 133896402, 133897265, 133901616, 133909127), as in step 5 of reaction sequence 1.
7) Glycerone phosphate + D-Glyceraldehyde 3-phosphate <=> D-Fructose 1,6-bisphosphate. Reaction R01068 (133883260, 133887375, 133895426, 133900092, 133905530, 133906173, 133909414, 133926879, 133927009), as in step 4 of reaction sequence 1.
8) D-Fructose 1,6-bisphosphate => D-Fructose 6-phosphate. D-Fructose 1,6-bisphosphate + H2O <=> D-Fructose 6-phosphate + Orthophosphate (R00762, EC 3.1.3.11). Catalysed by fructose-1,6-bisphosphatase I: 133883239, 133885078, 133909242, 133912138, 133916444, 133916445, 133925115.

## Reaction sequence 3
1) Pyruvate + Thiamin diphosphate => 2-(alpha-Hydroxyethyl)thiamine diphosphate. Pyruvate + Thiamin diphosphate <=> 2-(alpha-Hydroxyethyl)thiamine diphosphate + CO2 (R00014, EC 1.2.4.1, 4.1.1.1). Catalysed by pyruvate dehydrogenase E1 component subunit alpha: 133888531, 133919758, 133921279, 133923868, 133930532; pyruvate dehydrogenase E1 component subunit beta: 133896175, 133897241, 133898885, 133901325, 133904892, 133912945, 133915806; pyruvate decarboxylase: 133883860, 133886934, 133891438, 133896849, 133912277, 133916318, 133929059.
2) 2-(alpha-Hydroxyethyl)thiamine diphosphate + Enzyme N6-(lipoyl)lysine <=> [Dihydrolipoyllysine-residue acetyltransferase] S-acetyldihydrolipoyllysine + Thiamin diphosphate (R03270, EC 1.2.4.1). Catalysed by pyruvate dehydrogenase E1 component subunit alpha: 133888531, 133919758, 133921279, 133923868, 133930532; pyruvate dehydrogenase E1 component subunit beta: 133896175, 133897241, 133898885, 133901325, 133904892, 133912945, 133915806.
3) [Dihydrolipoyllysine-residue acetyltransferase] S-acetyldihydrolipoyllysine <=> Acetyl-CoA + Enzyme N6-(dihydrolipoyl)lysine. Acetyl-CoA + Enzyme N6-(dihydrolipoyl)lysine <=> CoA + [Dihydrolipoyllysine-residue acetyltransferase] S-acetyldihydrolipoyllysine (R02569, EC 2.3.1.12). Catalysed by pyruvate dehydrogenase E2 component (dihydrolipoyllysine-residue acetyltransferase): 133895731, 133897809, 133899722, 133904994, 133906747, 133913593, 133915204, 133918186, 133922869.
  Alternative to steps 1-3: Pyruvate => Acetyl-CoA. Pyruvate + CoA + NAD+ <=> Acetyl-CoA + CO2 + NADH + H+ (R00209, EC 1.2.1.104). Catalysed by pyruvate dehydrogenase E1 component subunit alpha: 133888531, 133919758, 133921279, 133923868, 133930532; pyruvate dehydrogenase E1 component subunit beta: 133896175, 133897241, 133898885, 133901325, 133904892, 133912945, 133915806; dihydrolipoyl dehydrogenase: 133885771, 133900788, 133900902, 133911446, 133911664, 133928489, 133928500; pyruvate dehydrogenase E2 component (dihydrolipoyllysine-residue acetyltransferase): 133895731, 133897809, 133899722, 133904994, 133906747, 133913593, 133915204, 133918186, 133922869.
4) Enzyme N6-(dihydrolipoyl)lysine <=> Enzyme N6-(lipoyl)lysine. Enzyme N6-(dihydrolipoyl)lysine + NAD+ <=> Enzyme N6-(lipoyl)lysine + NADH + H+ (R07618, EC 1.8.1.4). Catalysed by dihydrolipoyl dehydrogenase: 133885771, 133900788, 133900902, 133911446, 133911664, 133928489, 133928500.

## Further reactions
  alpha-D-Glucose <=> beta-D-Glucose (R01602, EC 5.1.3.3). Catalysed by aldose 1-epimerase: 133889315, 133903822, 133912794, 133914299, 133920504, 133924343, 133924344.
  beta-D-Glucose => beta-D-Glucose 6-phosphate. ATP + beta-D-Glucose <=> ADP + beta-D-Glucose 6-phosphate (R01600, EC 2.7.1.1). Catalysed by hexokinase: 133884691, 133885182, 133908708, 133909576, 133911294, 133920135, 133928573, 133928624, 133928787, 133929252.
  alpha-D-Glucose 6-phosphate <=> beta-D-Glucose 6-phosphate (R02739, EC 5.1.3.15, 5.3.1.9). Catalysed by glucose-6-phosphate 1-epimerase: 133885846, 133887897, 133895928, 133897854, 133899010, 133901596, 133917048, 133917383, 133925149, 133929447; glucose-6-phosphate isomerase: 133896788, 133913440.
  alpha-D-Glucose 6-phosphate <=> beta-D-Fructose 6-phosphate (R02740, EC 5.3.1.9). Catalysed by glucose-6-phosphate isomerase: 133896788, 133913440.
  D-Fructose 6-phosphate <=> D-Fructose 1,6-bisphosphate. Diphosphate + D-Fructose 6-phosphate <=> Orthophosphate + D-Fructose 1,6-bisphosphate (R00764, EC 2.7.1.90). Catalysed by diphosphate-dependent phosphofructokinase: 133895491, 133899065, 133902241, 133919661, 133921379, 133926601, 133926735, 133930530.
  D-Glyceraldehyde 3-phosphate => 3-Phospho-D-glycerate. D-Glyceraldehyde 3-phosphate + NADP+ + H2O <=> 3-Phospho-D-glycerate + NADPH + H+ (R01058, EC 1.2.1.9). Catalysed by glyceraldehyde-3-phosphate dehydrogenase (NADP+): 133894980, 133898502.
  2,3-Bisphospho-D-glycerate => 2-Phospho-D-glycerate. 2,3-Bisphospho-D-glycerate + H2O <=> 2-Phospho-D-glycerate + Orthophosphate (R09532, EC 3.1.3.80). Catalysed by multiple inositol-polyphosphate phosphatase / 2,3-bisphosphoglycerate 3-phosphatase: 133915146.
  Pyruvate <=> Phosphoenolpyruvate. ATP + Pyruvate + Orthophosphate <=> AMP + Phosphoenolpyruvate + Diphosphate (R00206, EC 2.7.9.1). Catalysed by pyruvate, orthophosphate dikinase: 133884212, 133912765.
  Acetate => Acetyl-CoA. ATP + Acetate + CoA <=> AMP + Diphosphate + Acetyl-CoA (R00235, EC 6.2.1.1). Catalysed by acetyl-CoA synthetase: 133888852, 133922061, 133924147; acetate/butyrate---CoA ligase: 133912337, 133912338, 133916263.
  2-(alpha-Hydroxyethyl)thiamine diphosphate => Acetaldehyde. Acetaldehyde + Thiamin diphosphate <=> 2-(alpha-Hydroxyethyl)thiamine diphosphate (R00755, EC 4.1.1.1). Catalysed by pyruvate decarboxylase: 133883860, 133886934, 133891438, 133896849, 133912277, 133916318, 133929059.
  Acetaldehyde <=> Acetate. Acetaldehyde + NAD+ + H2O <=> Acetate + NADH + H+ (R00710, EC 1.2.1.3). Catalysed by aldehyde dehydrogenase (NAD+): 133886236, 133890706, 133900844, 133919421, 133920449, 133921316, 133923597, 133926658, 133930464; aldehyde dehydrogenase family 7 member A1: 133901636.
  (S)-Lactate <=> Pyruvate. (S)-Lactate + NAD+ <=> Pyruvate + NADH + H+ (R00703, EC 1.1.1.27). Catalysed by L-lactate dehydrogenase: 133917340, 133917341, 133920739, 133922868.
  Ethanol <=> Acetaldehyde. Ethanol + NADP+ <=> Acetaldehyde + NADPH + H+ (R00746, EC 1.1.1.2). Catalysed by alcohol dehydrogenase (NADP+): 133909146, 133924474, 133929004, 133929005, 133929070.
  Ethanol <=> Acetaldehyde. Ethanol + NAD+ <=> Acetaldehyde + NADH + H+ (R00754, EC 1.1.1.1). Catalysed by S-(hydroxymethyl)glutathione dehydrogenase / alcohol dehydrogenase: 133891369, 133893549, 133911781, 133911782, 133914483, 133920082, 133920938; alcohol dehydrogenase class-P: 133886260, 133886682, 133886684, 133900067, 133900068, 133907401, 133919388.
  D-Glucose 1-phosphate <=> alpha-D-Glucose 6-phosphate (R00959, EC 5.4.2.2). Catalysed by phosphoglucomutase: 133903022, 133913154, 133915596.

This pathway is Glycolysis / Gluconeogenesis - Phragmites australis (common reed).
KEGG pathway paua00010
Class: Metabolism > Carbohydrate metabolism

Glycolysis is the process of converting glucose into pyruvate and generating small amounts of ATP (energy) and NADH (reducing power). It is a central pathway that produces important precursor metabolites: six-carbon compounds of glucose-6P and fructose-6P and three-carbon compounds of glycerone-P, glyceraldehyde-3P, glycerate-3P, phosphoenolpyruvate, and pyruvate. Acetyl-CoA, another important precursor metabolite, is produced by oxidative decarboxylation of pyruvate. When the enzyme genes of this pathway are examined in completely sequenced genomes, the reaction steps of three-carbon compounds from glycerone-P to pyruvate form a conserved core module, which is found in almost all organisms and which sometimes contains operon structures in bacterial genomes. Gluconeogenesis is a synthesis pathway of glucose from noncarbohydrate precursors. It is essentially a reversal of glycolysis with minor variations of alternative paths.

## Modules complete in this genome
  Glycolysis, core module involving three-carbon compounds (M00002)
  Gluconeogenesis, oxaloacetate => fructose-6P (M00003)
  Glycolysis (Embden-Meyerhof pathway), glucose => pyruvate (M00001)
  Pyruvate oxidation, pyruvate => acetyl-CoA (M00307)
